Organism: Zea mays
Source: MapMan bin assignment (MapMan store resource 537)

Genes assigned to this bin (2):
- LOC100284268 (uncharacterized LOC100284268)
- LOC103639460 (strigolactone esterase D14)

MapMan bin: Phytohormone action > strigolactone > perception and signal transduction > receptor protein (D14)
Identifier: 11.9.2.1
Parent bin: Phytohormone action > strigolactone > perception and signal transduction
